MapMan bin: C1-metabolism;amino acid metabolism > synthesis > serine-glycine-cysteine group > serine > phosphoglycerate dehydrogenase
Species: Chlamydomonas reinhardtii
Database: MapMan bin assignment (MapMan 3, JGI v5.5)
Parent bin: C1-metabolism;amino acid metabolism > synthesis > serine-glycine-cysteine group > serine

Genes assigned to this bin (1):
- CHLRE_07g324550v5 (uncharacterized protein)
